Organism: Ligilactobacillus saerimneri 30a. Proteins placed by automatic annotation (unreviewed entries).

Sub-pathway: CDP-diacylglycerol from sn-glycerol 3-phosphate
Step 3 of 3: phosphatidate cytidylyltransferase (EC 2.7.7.41). Genes: D271_06565 (M5J7D8)
  a 1,2-diacyl-sn-glycero-3-phosphate + CTP + H(+) = a CDP-1,2-diacyl-sn-glycerol + diphosphate [RHEA:16229]

Pathway: CDP-diacylglycerol biosynthesis (phospholipid metabolism) in Ligilactobacillus saerimneri 30a.
